Bromodiphenhydramine H1 Antihistamine Neurological Sleep Action Pathway (SMP0145421, PW147090)

Organism: Homo sapiens
Category: Drug Action

Summary
Bromodiphenhydramine is an ethanolamine class H1 antihistamine used to treat insomnia and allergy symptoms such as hay fever and hives. It is also used with pyridoxine in the treatment of nausea and vomiting in pregnancy. H1-antihistamines interfere with the agonist action of histamine at the H1 receptor and are administered to attenuate inflammatory process in order to treat conditions such as allergic rhinitis, allergic conjunctivitis, and urticaria. Wakefulness is regulated by histamine in the tuberomammillary nucleus, a part of the hypothalamus. Histidine is decarboxylated into histamine in the neuron. Histamine is transported into synaptic vesicles by a monoamine transporter then released into the synapse. Normally histamine would activate the H1 histamine receptor on the post-synaptic neuron in the tuberomammillary nucleus. Bromodiphenhydramine inhibits the H1 histamine receptor, preventing the depolarization of the post-synaptic neuron. This prevents the wakefulness signal from being sent to the major areas of the brain, causing sleepiness.

Reactions among these elements
1. L-Histidine => Histamine + Carbon dioxide; catalyst: Histidine decarboxylase (HDC)

Proteins
Histamine H1 receptor (HRH1, P35367); Synaptic vesicular amine transporter (SLC18A2, Q05940); Voltage-dependent calcium channel subunit alpha-2/delta-1 (CACNA2D1, P54289); Voltage-dependent calcium channel subunit alpha-2/delta-2 (CACNA2D2, Q9NY47); Voltage-dependent N-type calcium channel subunit alpha-1B (CACNA1B, Q00975); Histidine decarboxylase (HDC, P19113)

Compounds and other labels in the diagram
Bromodiphenhydramine; Calcium; Carbon dioxide; Histamine; Inhibition; L-Histidine; Pyridoxal 5'-phosphate

References
PMID 29126136, PMID 17139284, PMID 17016423, PMID 15530639, PMID 2216786, PMID 1768863, PMID 1425659, PMID 8095030, PMID 8245983, PMID 7905859, PMID 8280179, PMID 8003029, PMID 7925364, PMID 1309651, PMID 15489334